Organism: Asparagus officinalis
Source: MapMan bin assignment (PLAZA 5.0)

Factor (1):
evm.TU.AsparagusV1_06.560.V1.1

Factor (1):
evm.TU.AsparagusV1_01.1550.V1.1

Type-I factor (1):
evm.TU.AsparagusV1_06.1142.V1.1

Factor (2):
evm.TU.AsparagusV1_04.217.V1.1 evm.TU.AsparagusV1_05.612.V1.1

Helicase (2):
evm.TU.AsparagusV1_06.1933.V1.1, evm.TU.AsparagusV1_07.3480.V1.1

Factor (1):
evm.TU.AsparagusV1_06.331.V1.1

Factor (1):
evm.TU.AsparagusV1_08.833.V1.1

Factor (1):
evm.TU.AsparagusV1_09.82.V1.1

Factor (3):
evm.TU.AsparagusV1_03.131.V1.1, evm.TU.AsparagusV1_06.196.V1.1, evm.TU.AsparagusV1_06.197.V1.1

Factor (1):
evm.TU.AsparagusV1_08.940.V1.1

MapMan bin: RNA processing > organelle machinery > pre-mRNA splicing > mitochondrial RNA splicing > group-II intron splicing
Identifier: 16.11.4.2.1
Parent bin: RNA processing > organelle machinery > pre-mRNA splicing > mitochondrial RNA splicing
Child terms with annotated genes: RNA processing > organelle machinery > pre-mRNA splicing > mitochondrial RNA splicing > group-II intron splicing > splicing factor (MISF26) (1); RNA processing > organelle machinery > pre-mRNA splicing > mitochondrial RNA splicing > group-II intron splicing > splicing factor (MISF68) (1); RNA processing > organelle machinery > pre-mRNA splicing > mitochondrial RNA splicing > group-II intron splicing > type-I splicing factor (nMAT1/2) (1); RNA processing > organelle machinery > pre-mRNA splicing > mitochondrial RNA splicing > group-II intron splicing > type-II splicing factor (nMAT3/4) (2); RNA processing > organelle machinery > pre-mRNA splicing > mitochondrial RNA splicing > group-II intron splicing > RNA helicase (PMH) (2); RNA processing > organelle machinery > pre-mRNA splicing > mitochondrial RNA splicing > group-II intron splicing > splicing factor (mTERF) (1); RNA processing > organelle machinery > pre-mRNA splicing > mitochondrial RNA splicing > group-II intron splicing > trans-splicing factor (OTP43) (1); RNA processing > organelle machinery > pre-mRNA splicing > mitochondrial RNA splicing > group-II intron splicing > splicing factor (WTF9) (1); RNA processing > organelle machinery > pre-mRNA splicing > mitochondrial RNA splicing > group-II intron splicing > splicing factor (mCSF) (3); RNA processing > organelle machinery > pre-mRNA splicing > mitochondrial RNA splicing > group-II intron splicing > splicing factor (mPTH) (1)
